Tetrahydrofolate interconversion in Microbulbifer donghaiensis

Class: One-carbon metabolism. Proteins placed by automatic annotation (unreviewed entries).

Member: glycine hydroxymethyltransferase (EC 2.1.2.1). Genes: glyA (SAMN04487965_1528, A0A1M4ZFN4)
  (6R)-5,10-methylene-5,6,7,8-tetrahydrofolate + glycine + H2O = (6S)-5,6,7,8-tetrahydrofolate + L-serine [RHEA:15481]
Member: methylenetetrahydrofolate reductase (NADH) (EC 1.5.1.54); methylenetetrahydrofolate reductase [NAD(P)H] (EC 1.5.1.20). Genes: SAMN04487965_2899 (A0A1M5FEN9)
  (6S)-5-methyl-5,6,7,8-tetrahydrofolate + NAD(+) = (6R)-5,10-methylene-5,6,7,8-tetrahydrofolate + NADH + H(+) [RHEA:19821]
Member: methylenetetrahydrofolate dehydrogenase (NADP(+)) (EC 1.5.1.5); methenyltetrahydrofolate cyclohydrolase (EC 3.5.4.9). Genes: folD (SAMN04487965_3611, A0A1M5IAP0)
  (6R)-5,10-methylene-5,6,7,8-tetrahydrofolate + NADP(+) = (6R)-5,10-methenyltetrahydrofolate + NADPH [RHEA:22812]
  (6R)-5,10-methenyltetrahydrofolate + H2O = (6R)-10-formyltetrahydrofolate + H(+) [RHEA:23700]
